Lipopolysaccharide biosynthesis in Leptospira fletcheri

Class: Bacterial outer membrane biogenesis. Proteins placed by automatic annotation (unreviewed entries).

Member: 3-deoxy-8-phosphooctulonate synthase (EC 2.5.1.55). Genes: kdsA (EHO60_14125, A0A4R9GAD7)
  D-arabinose 5-phosphate + phosphoenolpyruvate + H2O = 3-deoxy-alpha-D-manno-2-octulosonate-8-phosphate + phosphate [RHEA:14053]
